Purine salvage in Fretibacterium fastidiosum SGP1

Genome GCF_000210715.1 (Synergistota); 2 of 5 orthologous groups present.

- XapA, Purine nucleoside phosphorylase (COG0005; EC 2.4.2.1): SY1_RS05865 (WP_015556476.1, 287 aa)
- HptA, Hypoxanthine-guanine phosphoribosyltransferase (COG0634; EC 2.4.2.8): SY1_RS03475 (WP_015556202.1, 180 aa)
Not found in this genome: DeoD (COG0813), Apt (COG0503), Hpt1 (COG2236)
